RNA biosynthesis > organelle machinery > transcriptional regulation > transcription factor (mTERF)
Sorghum bicolor, MapMan bin assignment (PLAZA 5.0)

Identifier: 15.6.2.2
Parent bin: RNA biosynthesis > organelle machinery > transcriptional regulation

Genes assigned to this bin (37):
- LOC8081953 (transcription termination factor MTERF4, chloroplastic)
- LOC8062993 (uncharacterized LOC8062993)
- LOC8060402 (transcription termination factor MTERF2, chloroplastic)
- LOC8062430 (transcription termination factor MTEF18, mitochondrial)
- LOC8078652 (transcription termination factor MTERF2, chloroplastic)
- LOC8077448 (transcription termination factor MTEF18, mitochondrial)
- Sobic.003G389500
- LOC8071326 (uncharacterized LOC8071326)
- LOC8057363 (uncharacterized LOC8057363)
- LOC8080796 (transcription termination factor MTEF1, chloroplastic)
- LOC8064010 (transcription termination factor MTERF6, chloroplastic/mitochondrial)
- LOC8068110 (transcription termination factor MTERF15, mitochondrial)
- LOC8054611 (uncharacterized LOC8054611)
- LOC8079699 (transcription termination factor MTEF1, chloroplastic)
- LOC8076879 (transcription termination factor MTERF4, chloroplastic)
- LOC8057353 (transcription termination factor MTEF1, chloroplastic)
- LOC8065513 (transcription termination factor MTERF15, mitochondrial)
- LOC8066426 (uncharacterized LOC8066426)
- Sobic.001G034000
- LOC8071051 (transcription termination factor MTERF15, mitochondrial)
- LOC8075183 (transcription termination factor MTERF8, chloroplastic)
- LOC8076935 (uncharacterized LOC8076935)
- LOC8085107 (uncharacterized LOC8085107)
- LOC8080178 (uncharacterized LOC8080178)
- LOC8058361 (transcription termination factor MTERF9, chloroplastic)
- LOC8072424 (transcription termination factor MTERF5, chloroplastic)
- LOC8066534 (transcription termination factor MTERF15, mitochondrial)
- LOC8056144 (transcription termination factor MTERF2, chloroplastic)
- LOC8066425 (transcription termination factor MTERF2, chloroplastic)
- LOC8077262 (transcription termination factor MTERF2, chloroplastic)
- LOC110432040 (transcription termination factor MTEF1, chloroplastic)
- Sobic.001G021100
- LOC8066427 (transcription termination factor MTERF2, chloroplastic)
- LOC8070549 (transcription termination factor MTEF1, chloroplastic)
- LOC8079422 (uncharacterized LOC8079422)
- LOC8086386 (transcription termination factor MTERF2, chloroplastic)
- LOC8066428 (uncharacterized LOC8066428)
